5-methoxycarbonylmethyl-2-thiouridine-tRNA biosynthesis in Lasallia pustulata

Class: tRNA modification. Proteins placed by automatic annotation (unreviewed entries).

Member: molybdopterin synthase sulfurtransferase (EC 2.8.1.11); molybdopterin-synthase adenylyltransferase (EC 2.7.7.80). Genes: uba4 (A0A1W5CV37)
  [molybdopterin-synthase sulfur-carrier protein]-C-terminal Gly-Gly-AMP + S-sulfanyl-L-cysteinyl-[cysteine desulfurase] + AH2 = [molybdopterin-synthase sulfur-carrier protein]-C-terminal-Gly-aminoethanethioate + L-cysteinyl-[cysteine desulfurase] + A + AMP + 2 H(+) [RHEA:48612]
  [molybdopterin-synthase sulfur-carrier protein]-C-terminal Gly-Gly + ATP + H(+) = [molybdopterin-synthase sulfur-carrier protein]-C-terminal Gly-Gly-AMP + diphosphate [RHEA:43616]
Member: tRNA carboxymethyluridine synthase (EC 2.3.1.311). Genes: A0A1W5D339
  uridine(34) in tRNA + acetyl-CoA + S-adenosyl-L-methionine + H2O = 5-(carboxymethyl)uridine(34) in tRNA + 5'-deoxyadenosine + L-methionine + CoA + 2 H(+) [RHEA:61020]
Other members. Genes: URM1 (A0A1W5CY17), A0A1W5CY18, NCS6 (A0A1W5D8P6), A0A1W5DAW8, A0A1W5DCU8
